Myo-inositol degradation into D-glucuronate in Rhizopus stolonifer

Class: Polyol metabolism. Proteins placed by automatic annotation (unreviewed entries).

Sub-pathway: D-glucuronate from myo-inositol
Step 1 of 1: inositol oxygenase (EC 1.13.99.1). Genes: CU098_005655 (A0A367JT28), CU098_010456 (A0A367KU85)
  myo-inositol + O2 = D-glucuronate + H2O + H(+) [RHEA:23696]
